Lysine biosynthesis in Marinitoga piezophila KA3
Subsystem of EMBL GEMs Marinitoga piezophila KA3, a genome-scale metabolic model of Marinitoga piezophila KA3. It holds 4 reactions and 4 genes.
The model file names no subsystems; reactions are grouped by the subsystem or pathway that their identifiers have in BiGG, VMH, KEGG or MetaCyc, so a group may be only a fragment of its pathway.

1. Dihydrodipicolinate reductase (NADH) reversible (DHDPRx_r), EC 1.3.1.26
   2,3-Dihydrodipicolinate + H+ + NADH <=> NAD+ + 2,3,4,5-Tetrahydrodipicolinate  (cytosol)
   Genes: WP_014296095.1

2. L-2,3,4,5-tetrahydrodipicolinate N2-acetyltransferase (THPAT), EC 2.3.1.89
   Acetyl-CoA + H2O + 2,3,4,5-Tetrahydrodipicolinate => CoA + N-Acetyl-L-2-amino-6-oxopimelate  (cytosol)
   Genes: WP_014296094.1

3. E N-acetyl-L,L-diaminopimelate aminotransferase (ADAPAT), EC 2.6.1.-
   L-Glutamate + N-Acetyl-L-2-amino-6-oxopimelate <=> 2-Oxoglutarate + N6-Acetyl-LL-2,6-diaminoheptanedioate  (cytosol)
   Genes: WP_014296092.1

4. N-acetyl-L,L-diaminopimelate deacetylase (DAPDA), EC 3.5.1.47
   H2O + N6-Acetyl-LL-2,6-diaminoheptanedioate <=> LL-2,6-Diaminoheptanedioate + Acetate  (cytosol)
   Genes: WP_014296091.1